Benzoate degradation in Rubrobacter radiotolerans DSM 5868
Subsystem of AGORA2 Rubrobacter radiotolerans DSM 5868, a genome-scale metabolic model of Rubrobacter radiotolerans DSM 5868, version 2.01. It holds 5 reactions and 7 genes.

reaction | equation | compartment | EC | gene rule | PMID
34DCCBR: protocatechuate 3,4-dioxygenase | Protocatechuate + O2 → 3-Carboxy-cis,cis-muconate + 2 H+ | cytosol | 1.13.11.3 | B9A07_RS07370 or B9A07_RS07365 | -
PCAB: 2-Carboxy-2,5-dihydro-5-oxofuran-2-acetate lyase (decyclizing) | 2-Carboxy-2,5-dihydro-5-oxofuran-2-acetate ⇌ 3-Carboxy-cis,cis-muconate + H+ | cytosol | 5.5.1.2 | B9A07_RS07375 | -
CATDOX: catechol 1,2-dioxygenase | Catechol + O2 → cis,cis-Muconate + H+ | cytosol | 1.13.11.1 | B9A07_RS10680 | -
CMLDC: 4-carboxymuconolactone decarboxylase | 2-Carboxy-2,5-dihydro-5-oxofuran-2-acetate + H+ → 5-Oxo-4,5-dihydrofuran-2-acetate + CO2 | cytosol | 4.1.1.44 | B9A07_RS07380 | -
OXOAEL: 3-oxoadipate enol-lactone hydrolase | 5-Oxo-4,5-dihydrofuran-2-acetate + H2O → 3-Oxoadipate + H+ | cytosol | 3.1.1.24 | B9A07_RS06830 or B9A07_RS13540 | -

Genes: B9A07_RS07370, B9A07_RS07365, B9A07_RS10680, B9A07_RS07380, B9A07_RS06830, B9A07_RS13540, B9A07_RS07375